7-cyano-7-deazaguanine biosynthesis in Proteus vulgaris

Class: Purine metabolism. Proteins placed by automatic annotation (unreviewed entries).

Member: 6-carboxytetrahydropterin synthase (EC 4.1.2.50). Genes: queD (GTH24_15945, A0A6G6SKP3)
  7,8-dihydroneopterin 3'-triphosphate + H2O = 6-carboxy-5,6,7,8-tetrahydropterin + triphosphate + acetaldehyde + 2 H(+) [RHEA:27966]
Member: 7-carboxy-7-deazaguanine synthase (EC 4.3.99.3). Genes: queE (GTH24_15950, A0A6G6SQG2)
  6-carboxy-5,6,7,8-tetrahydropterin + H(+) = 7-carboxy-7-carbaguanine + NH4(+) [RHEA:27974]
Member: 7-cyano-7-deazaguanine synthase (EC 6.3.4.20). Genes: queC (GTH24_03575, A0A6G6SH15)
  7-carboxy-7-carbaguanine + NH4(+) + 2 ATP = 7-cyano-7-carbaguanine + 2 AMP + 2 diphosphate + 2 H(+) [RHEA:27982]
